Organism: Hordeum vulgare subsp. vulgare. Proteins placed by automatic annotation (unreviewed entries).

Other members. Genes: F2CVC1, F2E7J2, LOC123442975 (A0A8I6WH84), LOC123425793 (A0A8I6X020)

Pathway: dimethylallyl diphosphate biosynthesis (isoprenoid biosynthesis) in Hordeum vulgare subsp. vulgare.
